Organism: Sphingopyxis flava. Proteins placed by automatic annotation (unreviewed entries).

Sub-pathway: pyridoxal 5'-phosphate from pyridoxine 5'-phosphate
Step 1 of 1: pyridoxal 5'-phosphate synthase (EC 1.4.3.5). Genes: pdxH (SAMN06295937_1002115, A0A1T5A2F2)
  pyridoxine 5'-phosphate + O2 = pyridoxal 5'-phosphate + H2O2 [RHEA:15149]
  pyridoxamine 5'-phosphate + O2 + H2O = pyridoxal 5'-phosphate + H2O2 + NH4(+) [RHEA:15817]

Pathway: pyridoxal 5'-phosphate salvage (cofactor metabolism) in Sphingopyxis flava.
